Oxidative phosphorylation - Planococcus koreensis
KEGG pathway pkw00190
Organism: Planococcus koreensis (Prokaryotes > Bacteria > Bacilli > Planococcus)
Derived from the reference map by orthology, which does not show that the pathway is active here.
Only part of this genome's gene assignments is listed here.
Class: Metabolism > Energy metabolism

Reactions
- Succinate + Quinone => Fumarate + Hydroquinone. Quinone + Succinate <=> Hydroquinone + Fumarate (R02164, EC 1.3.5.1). Catalysed by succinate dehydrogenase flavoprotein subunit: sdhA (ACM1PH_18155).

Other genes on the map
- atpE (ACM1PH_07085): F-type H+-transporting ATPase subunit c [K02110]
- ctaF (ACM1PH_04505): cytochrome c oxidase subunit IV [K02277; EC 7.1.1.9]
- qcrB (ACM1PH_02460): quinol---cytochrome c reductase cytochrome b subunit, bacillus type [K03887; EC 7.1.1.8]

Modules complete in this genome
- Cytochrome bc1 complex respiratory unit (M00151)
- Cytochrome c oxidase, prokaryotes (M00155)
